Galactose metabolism in Bacillus pseudofirmus OF4
Subsystem of AGORA2 Bacillus pseudofirmus OF4, a genome-scale metabolic model of Bacillus pseudofirmus OF4, version 2.01. It holds 4 reactions and 4 genes.

1. 2-dehydro-3-deoxy-6-phosphogalactonate aldolase (DDPGALA), EC 4.1.2.21
   2-Dehydro-3-deoxy-D-galactonate 6-phosphate <-> Glyceraldehyde 3-phosphate + Pyruvate  (cytosol)
   Genes: g.1270.peg.702

2. UTP-Glucose-1-Phosphate Uridylyltransferase (GALU), EC 2.7.7.9
   D-Glucose 1-phosphate + H+ + UTP <-> Diphosphate + UDPglucose  (cytosol)
   Genes: g.1270.peg.111

3. UDPglucose 4-Epimerase (UDPG4E), EC 5.1.3.2
   UDPglucose <-> UDP-D-galactose(2-)  (cytosol)
   Genes: g.1270.peg.3280

4. b-galactosidase (LACZ), EC 3.2.1.23
   H2O + Lactose -> D-Galactose + D-glucose  (cytosol)
   Genes: g.1270.peg.2281 or g.1270.peg.2281

Genes: g.1270.peg.702, g.1270.peg.111, g.1270.peg.2281, g.1270.peg.3280